Sphingolipid metabolism in Trichoderma citrinoviride

Class: Lipid metabolism. Proteins placed by automatic annotation (unreviewed entries).

Member: sphingolipid 4-desaturase (EC 1.14.19.17). Genes: BBK36DRAFT_1191019 (A0A2T4BGR1)
  an N-acylsphinganine + 2 Fe(II)-[cytochrome b5] + O2 + 2 H(+) = an N-acylsphing-4-enine + 2 Fe(III)-[cytochrome b5] + 2 H2O [RHEA:46544]
Other members. Genes: BBK36DRAFT_1144913 (A0A2T4AZJ1), BBK36DRAFT_1171899 (A0A2T4B194), BBK36DRAFT_1137790 (A0A2T4BJA0)
